Prephenate biosynthesis in Arenimonas oryziterrae DSM 21050 = YC6267

Class: Metabolic intermediate biosynthesis. Proteins placed by automatic annotation (unreviewed entries).

Sub-pathway: prephenate from chorismate
Step 1 of 1: chorismate mutase (EC 5.4.99.5); prephenate dehydratase (EC 4.2.1.51). Genes: N789_00165 (A0A091AW09)
  chorismate = prephenate [RHEA:13897]
  prephenate + H(+) = 3-phenylpyruvate + CO2 + H2O [RHEA:21648]
